Organism: Marinobacter fuscus. Proteins placed by automatic annotation (unreviewed entries).

Sub-pathway: CDP-diacylglycerol from sn-glycerol 3-phosphate
Step 1 of 3: glycerol-3-phosphate 1-O-acyltransferase (EC 2.3.1.15). Genes: plsB (C7H09_06990, A0A2T1KKX6)
  sn-glycerol 3-phosphate + an acyl-CoA = a 1-acyl-sn-glycero-3-phosphate + CoA [RHEA:15325]
Step 2 of 3: 1-acylglycerol-3-phosphate O-acyltransferase (EC 2.3.1.51). Genes: C7H09_15950 (A0A2T1K4S8)
  a 1-acyl-sn-glycero-3-phosphate + an acyl-CoA = a 1,2-diacyl-sn-glycero-3-phosphate + CoA [RHEA:19709]
Step 3 of 3: phosphatidate cytidylyltransferase (EC 2.7.7.41). Genes: C7H09_00405 (A0A2T1KW94)
  a 1,2-diacyl-sn-glycero-3-phosphate + CTP + H(+) = a CDP-1,2-diacyl-sn-glycerol + diphosphate [RHEA:16229]

Pathway: CDP-diacylglycerol biosynthesis (phospholipid metabolism) in Marinobacter fuscus.
